Organism: Actinacidiphila yanglinensis. Proteins placed by automatic annotation (unreviewed entries).

Member: beta-ketoacyl-[acyl-carrier-protein] synthase III (EC 2.3.1.180). Genes: fabH (SAMN05216223_10190, A0A1H5SG20), fabH (SAMN05216223_110184, A0A1H6CWH8)
  malonyl-[ACP] + acetyl-CoA + H(+) = 3-oxobutanoyl-[ACP] + CO2 + CoA [RHEA:12080]
Member: 3-oxoacyl-[acyl-carrier-protein] reductase (EC 1.1.1.100). Genes: SAMN05216223_101769 (A0A1H5U439)
  a (3R)-hydroxyacyl-[ACP] + NADP(+) = a 3-oxoacyl-[ACP] + NADPH + H(+) [RHEA:17397]
Member: beta-ketoacyl-[acyl-carrier-protein] synthase I (EC 2.3.1.41); beta-ketoacyl-[acyl-carrier-protein] synthase II (EC 2.3.1.179). Genes: SAMN05216223_10188 (A0A1H5SD79)
  a fatty acyl-[ACP] + malonyl-[ACP] + H(+) = a 3-oxoacyl-[ACP] + holo-[ACP] + CO2 [RHEA:22836]
  (9Z)-hexadecenoyl-[ACP] + malonyl-[ACP] + H(+) = 3-oxo-(11Z)-octadecenoyl-[ACP] + holo-[ACP] + CO2 [RHEA:55040]
Other members. Genes: acpP (SAMN05216223_10189, A0A1H5SDG4)

Pathway: fatty acid biosynthesis (lipid metabolism) in Actinacidiphila yanglinensis.
